# WRKYIId-1 targets

Organism: Solanum lycopersicum
Source: PlantRegMap
Method: promoter motif matches that lie in conserved elements or pass the FunTFBS conservation filter

Targets with a functional binding site (FunTFBS) (40):
Solyc12g020020.1, Solyc08g069140.2, Solyc01g087510.1, Solyc00g020000.1, Solyc06g071800.2, Solyc01g073820.2, Solyc06g068480.2, Solyc05g056550.2, Solyc02g032950.2, Solyc08g082790.2, ABCG33, Solyc09g055570.2, Solyc02g093480.2, Solyc02g080130.2, Solyc09g059590.1, Solyc02g063020.1, Solyc01g012610.1, Solyc04g083010.2, G, Solyc04g079460.1, Solyc07g055970.1, Solyc07g061870.1, Solyc03g013390.1, Solyc02g077060.1, Solyc00g007060.2,
Solyc10g044700.1, Solyc03g119250.2, Solyc01g073830.1, Solyc01g098710.2, Solyc03g034260.1, Solyc03g112960.1, Solyc03g113490.2, Solyc06g005620.2, Solyc05g021360.1, Solyc06g073220.1, SERK3A, Solyc11g072850.1, Solyc01g108150.2, Solyc01g088840.1, Solyc08g077790.2

Targets with a motif in a conserved element (92):
5PT4, ABCG39, MYB80, Solyc00g013100.1, Solyc00g019990.1, Solyc01g006160.2, Solyc01g007010.2, Solyc01g007030.2, Solyc01g007040.2, Solyc01g009040.2, Solyc01g057080.1, Solyc01g073840.1, Solyc01g073890.2, Solyc01g090650.1, Solyc01g096460.2, Solyc01g097200.1, Solyc01g098090.2, Solyc01g106830.2, Solyc02g080510.1, Solyc02g080600.1, Solyc02g080640.2, Solyc02g080780.2, Solyc02g081450.2, Solyc02g082010.1, Solyc02g088130.1,
Solyc02g089900.1, Solyc02g091740.2, Solyc02g093090.1, Solyc02g093220.2, Solyc03g025380.2, Solyc03g025920.2, Solyc03g033810.2, Solyc03g062800.1, Solyc03g083010.2, Solyc03g083160.1, Solyc03g083190.1, Solyc03g097960.1, Solyc03g112100.2, Solyc03g112990.1, Solyc03g115710.1, Solyc03g117150.2, Solyc03g119170.2, Solyc03g122090.2, Solyc04g056510.1, Solyc04g057830.1, Solyc04g071710.2, Solyc04g082480.2, Solyc05g005670.1, Solyc05g007590.2, Solyc05g007600.1,
Solyc05g026200.1, Solyc05g045770.1, Solyc05g054650.1, Solyc06g036410.1, Solyc06g036420.1, Solyc06g054490.2, Solyc06g054530.2, Solyc06g072460.1, Solyc06g076100.2, Solyc07g018200.1, Solyc07g048110.2, Solyc07g055010.2, Solyc07g056170.2, Solyc07g056320.2, Solyc07g063830.2, Solyc08g075140.1, Solyc08g075670.1, Solyc08g081300.2, Solyc08g081610.2, Solyc08g082460.2, Solyc09g010780.2, Solyc09g011220.2, Solyc09g075330.2, Solyc09g098460.1, Solyc09g098600.2,
Solyc10g047290.1, Solyc10g077020.1, Solyc10g080680.1, Solyc10g081390.1, Solyc10g081790.1, Solyc10g086490.1, Solyc11g045480.1, Solyc11g061860.1, Solyc11g068940.1, Solyc11g072440.1, Solyc12g019690.1, Solyc12g026410.1, Solyc12g036610.1, Solyc12g056270.1, Solyc12g076350.1, Solyc12g096470.1, THOM1

Transcription factor gene: Solyc08g006320.2
Product: WRKY transcription factor IId-1
